Pyridoxamine anabolism

Organism: Zoysia japonica
Source: Plant Reactome R-ZJA-1119303

Inferred computationally, by protein orthology, from the curated rice pathway; names of forms and residue numbers follow that pathway's proteins.

Parent pathway: Cofactor biosyntheses

Steps:

Step 1: Pyridoxal kinase
Inputs: ATP + PXL
Outputs: ADP + PXLP
Location: cytosol
Enzyme or catalyst: Homologues of pyridoxal kinase (LOC_OS12G40830.1), pyridoxal kinase activity (EC 2.7.1.35)
Where:
  PXL = pyridoxal
  PXLP = pyridoxal 5'-phosphate(2-)
  Homologues of pyridoxal kinase (LOC_OS12G40830.1) = any of Zjn_sc00105.1.g01810.1.sm.mkhc, Zjn_sc00088.1.g02040.1.sm.mkhc

Members (2): Zjn_sc00088.1.g02040.1.sm.mkhc, Zjn_sc00105.1.g01810.1.sm.mkhc